Sulfate assimilation in Ptilorrhoa leucosticta

Class: Sulfur metabolism. Proteins placed by automatic annotation (unreviewed entries).

Other members. Genes: Papss1 (PTILEU_R09300, A0A7K8M0C3)
